MapMan bin: RNA biosynthesis > DNA-binding transcriptional regulation > basic DNA-binding domain > basic helix-loop-helix (bHLH) domain > bHLH class-XI transcription factor *(LRL5)
Species: Solanum tuberosum
Database: MapMan bin assignment (Mercator4 v7, UniTato)
Identifier: 14.5.1.2.22
Parent bin: RNA biosynthesis > DNA-binding transcriptional regulation > basic DNA-binding domain > basic helix-loop-helix (bHLH) domain

Genes assigned to this bin (5):
- Soltu.DM.09G020510
- Soltu.DM.03G000440
- Soltu.DM.07G000480
- Soltu.DM.12G027500
- Soltu.DM.09G025650
